Pathway: Virion - Adenovirus - Mus musculus (house mouse)
KEGG pathway mmu03267
Organism: Mus musculus (house mouse) (Eukaryotes > Animals > Mammals > Rodents)
Class: Genetic Information Processing > Information processing in viruses

Genes:
  Cd80 (12519): T-lymphocyte activation antigen CD80 precursor [K05412]
  Cd86 (12524): T-lymphocyte activation antigen CD86 precursor [K05413]
  Cxadr (13052): coxsackievirus and adenovirus receptor homolog isoform a precursor [K06788]
  Cd46 (17221): membrane cofactor protein precursor [K04007]
